A KEGG organism pathway
Organism: Oryx dammah (scimitar-horned oryx) (Eukaryotes > Animals > Mammals > Artiodactyla)
Genes are placed on KEGG's reference pathway by orthology. The organism may not use every step.

## Reaction sequence 1
1. D-Fructose 6-phosphate => D-Glucosamine 6-phosphate. L-Glutamine + D-Fructose 6-phosphate <=> L-Glutamate + D-Glucosamine 6-phosphate (R00768, EC 2.6.1.16). Catalysed by glutamine---fructose-6-phosphate transaminase (isomerizing): GFPT1 (120851355), GFPT2 (120864348).
2. D-Glucosamine 6-phosphate => N-Acetyl-D-glucosamine 6-phosphate. Acetyl-CoA + D-Glucosamine 6-phosphate <=> CoA + N-Acetyl-D-glucosamine 6-phosphate (R02058, EC 2.3.1.4). Catalysed by glucosamine-phosphate N-acetyltransferase: GNPNAT1 (120852563).
3. N-Acetyl-D-glucosamine 6-phosphate <=> N-Acetyl-alpha-D-glucosamine 1-phosphate (R08193, EC 5.4.2.3). Catalysed by phosphoacetylglucosamine mutase: PGM3 (120862836).
4. N-Acetyl-alpha-D-glucosamine 1-phosphate => UDP-N-acetyl-alpha-D-glucosamine. UTP + N-Acetyl-alpha-D-glucosamine 1-phosphate <=> Diphosphate + UDP-N-acetyl-alpha-D-glucosamine (R00416, EC 2.7.7.23). Catalysed by UDP-N-acetylglucosamine/UDP-N-acetylgalactosamine diphosphorylase: UAP1L1 (120852171), UAP1 (120855523).

## Reaction sequence 2
1. alpha-D-Glucose => alpha-D-Glucose 6-phosphate. ATP + alpha-D-Glucose <=> ADP + alpha-D-Glucose 6-phosphate (R01786, EC 2.7.1.1, 2.7.1.2). Catalysed by hexokinase: HK2 (120851230), HK3 (120863872), HK1 (120865186), HKDC1 (120865189); glucokinase: GCK (120877500).
2. alpha-D-Glucose 6-phosphate <=> D-Glucose 1-phosphate. D-Glucose 1-phosphate <=> alpha-D-Glucose 6-phosphate (R00959, EC 5.4.2.2). Catalysed by phosphoglucomutase: PGM1 (120857046); phosphoglucomutase / phosphopentomutase: PGM2 (120862027).
3. D-Glucose 1-phosphate <=> UDP-glucose. UTP + D-Glucose 1-phosphate <=> Diphosphate + UDP-glucose (R00289, EC 2.7.7.9). Catalysed by UTP--glucose-1-phosphate uridylyltransferase: UGP2 (120851333).

## Reaction sequence 3
1. D-Mannose => D-Mannose 6-phosphate. ATP + D-Mannose <=> ADP + D-Mannose 6-phosphate (R01326, EC 2.7.1.1). Catalysed by hexokinase: HK2, HK3, HK1, HKDC1.
2. D-Mannose 6-phosphate <=> D-Mannose 1-phosphate (R01818, EC 5.4.2.8). Catalysed by phosphomannomutase: PMM2 (120855560), PMM1 (120857591).
3. D-Mannose 1-phosphate <=> GDP-mannose. GTP + D-Mannose 1-phosphate <=> Diphosphate + GDP-mannose (R00885, EC 2.7.7.13). Catalysed by mannose-1-phosphate guanylyltransferase: GMPPA (120854328), GMPPB (120868255).

## Reaction sequence 4
1. alpha-D-Galactose => alpha-D-Galactose 1-phosphate. ATP + alpha-D-Galactose <=> ADP + alpha-D-Galactose 1-phosphate (R01092, EC 2.7.1.6). Catalysed by galactokinase: GALK1 (120866750).
2. alpha-D-Galactose 1-phosphate <=> UDP-alpha-D-galactose. UDP-glucose + alpha-D-Galactose 1-phosphate <=> D-Glucose 1-phosphate + UDP-alpha-D-galactose (R00955, EC 2.7.7.12). Catalysed by UDPglucose--hexose-1-phosphate uridylyltransferase: 120860315, 120866542.

## Reaction sequence 5
1. L-Fucose => L-Fucose 1-phosphate. ATP + L-Fucose <=> ADP + L-Fucose 1-phosphate (R03161, EC 2.7.1.52). Catalysed by fucokinase: FCSK (120872856).
2. L-Fucose 1-phosphate <=> GDP-L-fucose. GTP + L-Fucose 1-phosphate <=> Diphosphate + GDP-L-fucose (R01951, EC 2.7.7.30). Catalysed by fucose-1-phosphate guanylyltransferase: FPGT (120856989), 120861097.

## Reaction sequence 6 (genes listed for only part of it)
1. UDP-glucose => UDP-glucuronate. UDP-glucose + H2O + 2 NAD+ <=> UDP-glucuronate + 2 NADH + 2 H+ (R00286, EC 1.1.1.22). Catalysed by UDPglucose 6-dehydrogenase: UGDH (120862047).
2. UDP-glucuronate => UDP-D-xylose. UDP-glucuronate <=> UDP-D-xylose + CO2 (R01384, EC 4.1.1.35). Catalysed by UDP-glucuronate decarboxylase: UXS1 (120851446).
3. UDP-D-xylose <=> UDP-L-arabinose. Reaction R01473. No gene is listed for this step.

## Further reactions
N-Acetyl-alpha-D-galactosamine 1-phosphate <=> UDP-N-acetyl-D-galactosamine. UTP + N-Acetyl-alpha-D-galactosamine 1-phosphate <=> Diphosphate + UDP-N-acetyl-D-galactosamine (R10183, EC 2.7.7.83). Catalysed by UDP-N-acetylglucosamine/UDP-N-acetylgalactosamine diphosphorylase: UAP1L1, UAP1.
N-Acetyl-D-glucosamine => N-Acetyl-D-glucosamine 6-phosphate. ATP + N-Acetyl-D-glucosamine <=> ADP + N-Acetyl-D-glucosamine 6-phosphate (R01201, EC 2.7.1.59). Catalysed by N-acetylglucosamine kinase: NAGK (120851287).
D-Fructose 6-phosphate <=> D-Mannose 6-phosphate. D-Mannose 6-phosphate <=> D-Fructose 6-phosphate (R00772, EC 5.3.1.8). Catalysed by mannose-6-phosphate isomerase: MPI (120875464).
UDP-glucose <=> UDP-alpha-D-galactose (R00291, EC 5.1.3.2). Catalysed by UDP-glucose 4-epimerase: GALE (120855057), 120874890.
D-Glucosamine 6-phosphate => D-Fructose 6-phosphate. D-Glucosamine 6-phosphate + H2O <=> D-Fructose 6-phosphate + Ammonia (R00765, EC 3.5.99.6). Catalysed by glucosamine-6-phosphate deaminase: GNPDA2 (120862080), GNPDA1 (120863529).
Chitin => N-Acetyl-D-glucosamine. Chitin + H2O <=> N-Acetyl-D-glucosamine + Chitin (R01206, EC 3.2.1.14). Catalysed by chitinase: 120856517, CHIA (120856693), CHIT1 (120879883).
N-Acetyl-D-glucosamine <=> N-Acetyl-D-mannosamine (R01207, EC 5.1.3.8). Catalysed by N-acylglucosamine 2-epimerase: RENBP (120881822).
N-Acetyl-D-mannosamine => N-Acetyl-D-mannosamine 6-phosphate. ATP + N-Acetyl-D-mannosamine <=> ADP + N-Acetyl-D-mannosamine 6-phosphate (R02705, EC 2.7.1.60). Catalysed by bifunctional UDP-N-acetylglucosamine 2-epimerase / N-acetylmannosamine kinase: GNE (120882680).
N-Acetyl-D-glucosamine 6-phosphate => D-Glucosamine 6-phosphate. N-Acetyl-D-glucosamine 6-phosphate + H2O <=> D-Glucosamine 6-phosphate + Acetate (R02059, EC 3.5.1.25). Catalysed by N-acetylglucosamine-6-phosphate deacetylase: AMDHD2 (120873706).
D-Glucosamine => D-Glucosamine 6-phosphate. ATP + D-Glucosamine <=> ADP + D-Glucosamine 6-phosphate (R01961, EC 2.7.1.1). Catalysed by hexokinase: HK2, HK3, HK1, HKDC1.
Chitin => Chitobiose. Chitin + H2O <=> Chitobiose + Chitin (R02334, EC 3.2.1.14). Catalysed by chitinase: 120856517, CHIA, CHIT1.
Chitobiose => N-Acetyl-D-glucosamine. Chitobiose + H2O <=> 2 N-Acetyl-D-glucosamine (R00022, EC 3.2.1.52). Catalysed by hexosaminidase: HEXA (120853507), 120860852, HEXB (120879649).
alpha-D-Glucose 6-phosphate <=> beta-D-Fructose 6-phosphate (R02740, EC 5.3.1.9). Catalysed by glucose-6-phosphate isomerase: GPI (120872631).
alpha-D-Glucose 6-phosphate <=> D-Fructose 6-phosphate (R13199, EC 5.3.1.9). Catalysed by glucose-6-phosphate isomerase: GPI.
D-Fructose => D-Fructose 6-phosphate. ATP + D-Fructose <=> ADP + D-Fructose 6-phosphate (R00760, EC 2.7.1.1). Catalysed by hexokinase: HK2, HK3, HK1, HKDC1.
N-Acetyl-D-galactosamine => N-Acetyl-alpha-D-galactosamine 1-phosphate. N-Acetyl-D-galactosamine + ATP <=> N-Acetyl-alpha-D-galactosamine 1-phosphate + ADP (R08967, EC 2.7.1.157). Catalysed by N-acetylgalactosamine kinase: GALK2 (120852965).

The pathway described above: Amino sugar and nucleotide sugar metabolism - Oryx dammah (scimitar-horned oryx)
KEGG pathway oda00520
Class: Metabolism > Glycan biosynthesis and metabolism

## Modules complete in this genome
UDP-Glc biosynthesis, Glc => UDP-Glc (M00549)
UDP-Gal biosynthesis, Gal => UDP-Gal (M00554)
UDP-GlcNAc biosynthesis, eukaryotes, Fru-6P => UDP-GlcNAc (M00892)
UDP-GlcNAc biosynthesis, GlcNAc => UDP-GlcNAc (M01003)
GDP-Man biosynthesis, Man => GDP-Man (M01015)
GDP-L-Fuc biosynthesis, L-Fuc => GDP-L-Fuc (M01001)
GDP-Man biosynthesis, Fru-6P => GDP-Man (M01000)
